MapMan bin: Photosynthesis > photophosphorylation > photosystem II > photosynthetic acclimation > non-photochemical quenching (NPQ) > qE/qZ-type quenching > xanthophyll cycle > zeaxanthin epoxidase (ZEP)
Species: Arabidopsis thaliana
Database: MapMan bin assignment (MapMan store resource 532)
Identifier: 1.1.1.5.3.1.2.2
Parent bin: Photosynthesis > photophosphorylation > photosystem II > photosynthetic acclimation > non-photochemical quenching (NPQ) > qE/qZ-type quenching > xanthophyll cycle

Genes assigned to this bin (1):
- ABA1 (zeaxanthin epoxidase (ZEP) (ABA1))
